Organism: Legionella massiliensis. Proteins placed by automatic annotation (unreviewed entries).

Sub-pathway: L-isoleucine from 2-oxobutanoate
Step 4 of 4: branched-chain-amino-acid transaminase (EC 2.6.1.42). Genes: ilvE (BN59_02157, A0A078L1G5)
  L-leucine + 2-oxoglutarate = 4-methyl-2-oxopentanoate + L-glutamate [RHEA:18321]
  L-isoleucine + 2-oxoglutarate = (S)-3-methyl-2-oxopentanoate + L-glutamate [RHEA:24801]
  L-valine + 2-oxoglutarate = 3-methyl-2-oxobutanoate + L-glutamate [RHEA:24813]
Step 4 of 4: branched-chain-amino-acid transaminase (EC 2.6.1.42). Genes: leuA (BN59_03100, A0A078L0U2)
  L-isoleucine + 2-oxoglutarate = (S)-3-methyl-2-oxopentanoate + L-glutamate [RHEA:24801]
  L-valine + 2-oxoglutarate = 3-methyl-2-oxobutanoate + L-glutamate [RHEA:24813]
  L-leucine + 2-oxoglutarate = 4-methyl-2-oxopentanoate + L-glutamate [RHEA:18321]

Pathway: L-isoleucine biosynthesis (amino-acid biosynthesis) in Legionella massiliensis.
